2211183.3 (emmamglass/ProbioticsAndWomensHealth): Transport
Organism: Evtepia gabavorous
42 reactions.
The model file names no subsystems; reactions are grouped by the subsystem or pathway that their identifiers have in BiGG, VMH, KEGG or MetaCyc, so a group may be only a fragment of its pathway.

1. Nonpolar-Amino-Acid-Transporting Atpase (rxn05165_c), EC 3.6.3.22
   L-Proline [extracellular] + H2O [extracellular] + ATP [cytosol] → ADP [cytosol] + Phosphate [cytosol] + H+ [cytosol] + L-Proline [cytosol]

2. Mg2+-Importing Atpase (rxn08924_c), EC 3.6.3.2, 7.2.2.m
   Mg [extracellular] + H2O [extracellular] + ATP [cytosol] → ADP [cytosol] + Phosphate [cytosol] + H+ [cytosol] + Mg [cytosol]

3. Biotin ABC transporter (rxn05223_c)
   BIOT [extracellular] + H2O [extracellular] + ATP [cytosol] → ADP [cytosol] + Phosphate [cytosol] + H+ [cytosol] + BIOT [cytosol]

4. Pantothenate transport via diffusion (rxn34523_c)
   PAN [extracellular] ⇌ PAN [cytosol]

5. Riboflavin reversible mitochondrial transport (rxn09715_c)
   Riboflavin [extracellular] ⇌ Riboflavin [cytosol]

6. Chloride/Proton Antiport (rxn08233_c)
   2 Cl- [extracellular] + H+ [extracellular] ⇌ H+ [cytosol] + 2 Cl- [cytosol]

7. Rxnbwi-115367.Ce (rxn05166_c)
   Co2+ [extracellular] + H2O [extracellular] + ATP [cytosol] ⇌ ADP [cytosol] + Phosphate [cytosol] + H+ [cytosol] + Co2+ [cytosol]

8. Nonpolar-Amino-Acid-Transporting Atpase (rxn18585_c), EC 3.6.3.22
   L-Tryptophan [extracellular] + H2O [extracellular] + ATP [cytosol] → ADP [cytosol] + Phosphate [cytosol] + L-Tryptophan [cytosol] + H+ [cytosol]

9. ATP phosphohydrolase (polar-amino-acid-importing) (rxn18579_c), EC 3.6.3.21
   L-Tyrosine [extracellular] + H2O [extracellular] + ATP [cytosol] → ADP [cytosol] + Phosphate [cytosol] + H+ [cytosol] + L-Tyrosine [cytosol]

10. Cotransport of L-leucine and H+ (rxn46214_c)
   2 L-Leucine [extracellular] + 2 H+ [extracellular] ⇌ 2 H+ [cytosol] + 2 L-Leucine [cytosol]

11. Thiamine Transport Via Abc System (rxn05177_c), EC 7.6.2.p
   Thiamin [extracellular] + H2O [extracellular] + ATP [cytosol] → ADP [cytosol] + Phosphate [cytosol] + H+ [cytosol] + Thiamin [cytosol]

12. Cotransport of L-histidine and H+ (rxn44825_c)
   2 L-Histidine [extracellular] + 2 H+ [extracellular] ⇌ 2 H+ [cytosol] + 2 L-Histidine [cytosol]

13. Cotransport of L-methionine and H+ (rxn47471_c)
   2 L-Methionine [extracellular] + 2 H+ [extracellular] ⇌ 2 L-Methionine [cytosol] + 2 H+ [cytosol]

14. calcium efflux  via ABC system (rxn05513_c), EC 3.6.3.-, 3.6.3.8, 7.2.2.h
   Ca2+ [extracellular] + H2O [extracellular] + ATP [cytosol] ⇌ Ca2+ [cytosol] + ADP [cytosol] + Phosphate [cytosol] + H+ [cytosol]

15. Nicotinamide Transport (rxn10867_c)
   Nicotinamide [extracellular] ⇌ Nicotinamide [cytosol]

16. Cotransport of L-phenylalanine and H+ (rxn40745_c)
   2 L-Phenylalanine [extracellular] + 2 H+ [extracellular] ⇌ 2 L-Phenylalanine [cytosol] + 2 H+ [cytosol]

17. D-Glucose 6-phosphate transport via proton symport (rxn12575_c)
   D-glucose-6-phosphate [extracellular] + H+ [extracellular] ⇌ H+ [cytosol] + D-glucose-6-phosphate [cytosol]

18. Glucose-6-phosphate transport via phosphate antiport (rxn05563_c)
   D-glucose-6-phosphate [extracellular] + 2 Phosphate [extracellular] ⇌ 2 Phosphate [cytosol] + D-glucose-6-phosphate [cytosol]

19. nitrite Reductase (Menaquinole-8, periplasm) (rxn09019_c)
   3 Menaquinol 8 [extracellular] + H+ [extracellular] + Nitrite [extracellular] → 3 Menaquinone 8 [cytosol] + 2 H2O [cytosol] + NH3 [cytosol]

20. Trithionate Reductase (rxn30531_c)
   Trithionate [extracellular] + Menaquinol 8 [extracellular] ⇌ Sulfite [cytosol] + H2S2O3 [cytosol] + Menaquinone 8 [cytosol]

21. Nonpolar-Amino-Acid-Transporting Atpase (rxn05168_c), EC 3.6.3.22
   L-Valine [extracellular] + H2O [extracellular] + ATP [cytosol] → ADP [cytosol] + Phosphate [cytosol] + H+ [cytosol] + L-Valine [cytosol]

22. sulfate transport via sodium symport (rxn12811_c)
   Sulfate [extracellular] + 2 Na+ [extracellular] ⇌ Sulfate [cytosol] + 2 Na+ [cytosol]

23. inosine transport via diffusion (extracellular to periplasm) (rxn08754_c)
   Inosine [extracellular] ⇌ Inosine [cytosol]

24. deoxyuridine transport via diffusion (extracellular to periplasm) (rxn08377_c)
   Deoxyuridine [extracellular] ⇌ Deoxyuridine [cytosol]

25. Light_rxn_1 (rxn31584_c)
   2 NADPH [cytosol] + O2 [cytosol] + 14 H+ [cytosol] → 2 H2O [extracellular] + 2 NADP [cytosol] + 12 H+ [extracellular]

26. Folate Transport (Plasma Membrane) (rxn29888_c)
   Folate [extracellular] ⇌ Folate [cytosol]

27. Abc-Type Manganese Permease Complex (rxn05149_c), EC 3.6.3.35, 3.A.1.15.-, 7.2.2.c
   Mn2+ [extracellular] + H2O [extracellular] + ATP [cytosol] ⇌ Mn2+ [cytosol] + ADP [cytosol] + Phosphate [cytosol] + H+ [cytosol]

28. deoxycytidine transport via diffusion (extracellular to periplasm) (rxn08317_c)
   Deoxycytidine [extracellular] ⇌ Deoxycytidine [cytosol]

29. Vitamin B6 Transport (Plasma Membrane) (rxn13097_c)
   Pyridoxol [extracellular] ⇌ Pyridoxol [cytosol]

30. Phosphate-Transporting Atpase (rxn05145_c), EC 3.6.3.27, 3.A.1.7.-, 7.3.2.1
   H2O [extracellular] + Phosphate [extracellular] + ATP [cytosol] → ADP [cytosol] + 2 Phosphate [cytosol] + H+ [cytosol]

31. Trans-Rxnavi-26458.Ce.Brachyexp.Adenosine_Adenosine (rxn11000_c)
   Adenosine [extracellular] ⇌ Adenosine [cytosol]

32. Cotransport of L-cysteine and H+ (rxn47074_c)
   2 H+ [extracellular] + 2 L-Cysteine [extracellular] ⇌ 2 H+ [cytosol] + 2 L-Cysteine [cytosol]

33. Cotransport of L-serine and H+ (rxn42988_c)
   2 L-Serine [extracellular] + 2 H+ [extracellular] ⇌ 2 L-Serine [cytosol] + 2 H+ [cytosol]

34. aspartate-glutamate peroxisomal shuttle (rxn09865_c)
   L-Glutamate [extracellular] + L-Aspartate [extracellular] ⇌ L-Glutamate [cytosol] + L-Aspartate [cytosol]

35. Cotransport of L-glycine and H+ (rxn42058_c)
   2 Glycine [extracellular] + 2 H+ [extracellular] ⇌ 2 Glycine [cytosol] + 2 H+ [cytosol]

36. Trans-Rxnbwi-115637.Ce.Maizeexp.Asn_Asn (rxn05508_c)
   H+ [extracellular] + L-Asparagine [extracellular] ⇌ H+ [cytosol] + L-Asparagine [cytosol]

37. L-threonine  via sodium symport (periplasm) (rxn09306_c)
   L-Threonine [extracellular] + Na+ [extracellular] ⇌ L-Threonine [cytosol] + Na+ [cytosol]

38. L-Lysine Transport Out Via Proton Antiport Reversible (rxn05305_c)
   L-Lysine [extracellular] + H+ [extracellular] ⇌ L-Lysine [cytosol] + H+ [cytosol]

39. sodium independent glutamine/arginine exchange (rxn27379_c)
   L-Arginine [extracellular] + L-Glutamine [extracellular] ⇌ L-Arginine [cytosol] + L-Glutamine [cytosol]

40. D-Glucose Transport Via Pep:Pyr Pts (rxn05226_c)
   D-Glucose [extracellular] + Phosphoenolpyruvate [cytosol] → Pyruvate [cytosol] + D-glucose-6-phosphate [cytosol]

41. Cotransport of L-alanine and H+ (rxn47859_c)
   2 L-Alanine [extracellular] + 2 H+ [extracellular] ⇌ 2 L-Alanine [cytosol] + 2 H+ [cytosol]

42. L-Isoleucine Transport In Via Sodium Symport (rxn05241_c)
   L-Isoleucine [extracellular] + Na+ [extracellular] ⇌ L-Isoleucine [cytosol] + Na+ [cytosol]